Organism: Oropetium thomaeum
Source: MapMan bin assignment (PLAZA 5.0)

Genes assigned to this bin (1):
- Ot_Chr3_g07202

MapMan bin: Cell cycle organisation > DNA replication > preinitiation > MCM replicative DNA helicase complex > associated component ETG1
Identifier: 13.2.1.2.7
Parent bin: Cell cycle organisation > DNA replication > preinitiation > MCM replicative DNA helicase complex
